Organism: Elaeis guineensis
Source: MapMan bin assignment (PLAZA 5.0)

Genes assigned to this bin (1):
- p5.00_sc00027_p0029

MapMan bin: Protein modification > S-nitrosylation > protein-S-nitrosothiol reductase (TRX5)
Identifier: 18.7.2
Parent bin: Protein modification > S-nitrosylation
